MapMan bin: Coenzyme metabolism > pyridoxalphosphate biosynthesis > pyridoxal 5'-phosphate synthase complex > synthase component
Species: Vanilla planifolia
Database: MapMan bin assignment (PLAZA 5.0)
Identifier: 7.7.1.1
Parent bin: Coenzyme metabolism > pyridoxalphosphate biosynthesis > pyridoxal 5'-phosphate synthase complex

Genes assigned to this bin (1):
- HPP92_018032
